Ergothioneine biosynthesis in Geodermatophilus obscurus DSM 43160

Class: Amino-acid biosynthesis. Proteins placed by automatic annotation (unreviewed entries).

Member: glutamate--cysteine ligase (EC 6.3.2.2). Genes: egtA (Gobs_0205, D2S3Y3)
  L-cysteine + L-glutamate + ATP = gamma-L-glutamyl-L-cysteine + ADP + phosphate + H(+) [RHEA:13285]
Member: L-histidine N(alpha)-methyltransferase (EC 2.1.1.44). Genes: egtD (Gobs_0202, D2S3Y0)
  L-histidine + 3 S-adenosyl-L-methionine = hercynine + 3 S-adenosyl-L-homocysteine + 3 H(+) [RHEA:38471]
Member: gamma-glutamyl hercynylcysteine S-oxide synthase (EC 1.14.99.50). Genes: egtB (Gobs_0204, D2S3Y2)
  gamma-L-glutamyl-L-cysteine + hercynine + O2 = gamma-L-glutamyl-hercynylcysteine S-oxide + H2O [RHEA:42672]
Member: gamma-glutamyl hercynylcysteine S-oxide hydrolase (EC 3.5.1.118). Genes: egtC (Gobs_0203, D2S3Y1)
  gamma-L-glutamyl-hercynylcysteine S-oxide + H2O = S-(hercyn-2-yl)-L-cysteine S-oxide + L-glutamate [RHEA:42684]
Member: hercynylcysteine S-oxide lyase (EC 4.4.1.36). Genes: egtE (Gobs_0198, D2S3X6)
  S-(hercyn-2-yl)-L-cysteine S-oxide + AH2 + H(+) = ergothioneine + pyruvate + A + NH4(+) [RHEA:42688]
